Two-component system - Aerococcus urinaeequi
KEGG pathway aui02020
Organism: Aerococcus urinaeequi (Prokaryotes > Bacteria > Bacilli > Aerococcus)
Projected from a reference pathway through KEGG orthologs, so not all of it need apply to this organism.
Class: Environmental Information Processing > Signal transduction

Interactions and regulation (reference wiring, genes placed by orthology)
* Key: -> activation, -| inhibition, => induced expression, =| repressed expression, --- binding, -+- dissociation, ..> indirect effect, -/- lost interaction, ... state change.
* Orthophosphate is linked to APT62_01195 [phoR] (relation type not given)
* APT62_01195 [phoR] -> APT62_01190 [phoB1] (phosphorylation)
* APT62_01190 [phoB1] => APT62_07150 [ALP]
* Bacitracin/Ramoplanin A2/Vancomycin is linked to APT62_05880 [liaS] (relation type not given)
* APT62_05880 [liaS] -> APT62_05875 [liaR] (phosphorylation)
* APT62_05875 [liaR] => APT62_05880 [liaS]; APT62_05875 [liaR]
* APT62_02040 [vicK] -> APT62_02035 [vicR] (phosphorylation)
* APT62_05535 [ciaH] -| APT62_05530 [ciaR]
* APT62_05530 [ciaR] => APT62_05530 [ciaR]; APT62_05535 [ciaH]
* APT62_06570 [arlS] -> APT62_06575 [arlR] (phosphorylation)

Genes
* APT62_01195: histidine kinase [K07636; EC 2.7.13.3]
* APT62_01190: two-component system response regulator [K07658]
* APT62_07150: alkaline phosphatase [K01077; EC 3.1.3.1]
* APT62_01200: phosphate ABC transporter substrate-binding protein [K02040]
* APT62_02065: serine protease [K04771; EC 3.4.21.107]
* APT62_02040: PAS domain-containing sensor histidine kinase [K07652; EC 2.7.13.3]
* APT62_02035: PhoP family transcriptional regulator [K07668]
* APT62_00090: chromosomal replication initiation protein DnaA [K02313]
* APT62_05535: histidine kinase [K14982; EC 2.7.13.3]
* APT62_05530: two-component system response regulator [K14983]
* APT62_02415: D-alanyl-D-alanine carboxypeptidase [K07260; EC 3.4.17.14]
* APT62_06570: histidine kinase [K18940; EC 2.7.13.3]
* APT62_06575: PhoB family transcriptional regulator [K18941]
* APT62_07650: malate dehydrogenase [K00027; EC 1.1.1.38]
* APT62_07655: malate permease [K11616]
* APT62_07635: hypothetical protein [K08177]
* APT62_05880: histidine kinase [K11617; EC 2.7.13.3]
* APT62_05875: LuxR family transcriptional regulator [K11618]
* APT62_05885: hypothetical protein [K11622]
* APT62_02145: glutamine synthetase [K01915; EC 6.3.1.2]
* APT62_01035: acetyl-CoA acetyltransferase [K00626; EC 2.3.1.9]
* APT62_04770: acetyl-CoA acetyltransferase [K00626; EC 2.3.1.9]
